Organism: Paenibacillus contaminans. Proteins placed by automatic annotation (unreviewed entries).

Sub-pathway: L-homocysteine from S-adenosyl-L-homocysteine
Step 1 of 1: adenosylhomocysteinase (EC 3.13.2.1). Genes: ahcY (DQG23_29350, A0A329M892), ahcY (DQG23_17800, A0A329MKF6)
  S-adenosyl-L-homocysteine + H2O = L-homocysteine + adenosine [RHEA:21708]

Pathway: L-homocysteine biosynthesis (amino-acid biosynthesis) in Paenibacillus contaminans.
